Riboflavin biosynthesis in Staphylococcus piscifermentans

Class: Cofactor biosynthesis. Proteins placed by automatic annotation (unreviewed entries).

Sub-pathway: 2-hydroxy-3-oxobutyl phosphate from D-ribulose 5-phosphate
Step 1 of 1: 3,4-dihydroxy-2-butanone-4-phosphate synthase (EC 4.1.99.12); GTP cyclohydrolase II (EC 3.5.4.25). Genes: ribBA (SPI02_09550, A0A239TZJ7)
  D-ribulose 5-phosphate = (2S)-2-hydroxy-3-oxobutyl phosphate + formate + H(+) [RHEA:18457]
  GTP + 4 H2O = 2,5-diamino-6-hydroxy-4-(5-phosphoribosylamino)-pyrimidine + formate + 2 phosphate + 3 H(+) [RHEA:23704]

Sub-pathway: 5-amino-6-(D-ribitylamino)uracil from GTP
Step 2 of 4: diaminohydroxyphosphoribosylaminopyrimidine deaminase (EC 3.5.4.26); 5-amino-6-(5-phosphoribosylamino)uracil reductase (EC 1.1.1.193). Genes: SPI02_09570 (A0A239TYV5)
  2,5-diamino-6-hydroxy-4-(5-phosphoribosylamino)-pyrimidine + H2O + H(+) = 5-amino-6-(5-phospho-D-ribosylamino)uracil + NH4(+) [RHEA:21868]
  5-amino-6-(5-phospho-D-ribitylamino)uracil + NADP(+) = 5-amino-6-(5-phospho-D-ribosylamino)uracil + NADPH + H(+) [RHEA:17845]

Sub-pathway: riboflavin from 2-hydroxy-3-oxobutyl phosphate and 5-amino-6-(D-ribitylamino)uracil
Step 1 of 2: 6,7-dimethyl-8-ribityllumazine synthase (EC 2.5.1.78). Genes: ribH (SPI02_09540, A0A239TZ62)
  (2S)-2-hydroxy-3-oxobutyl phosphate + 5-amino-6-(D-ribitylamino)uracil = 6,7-dimethyl-8-(1-D-ribityl)lumazine + phosphate + 2 H2O + H(+) [RHEA:26152]
